A KEGG organism pathway
Organism: Temnothorax americanus (Eukaryotes > Animals > Insects > Hymenoptera)
The steps and any description are KEGG's general ones. This genome's genes are matched to them by orthology.
Only part of this genome's gene assignments is listed here.

Reaction sequence 1
1) L-Methionine => S-Adenosyl-L-methionine. Orthophosphate + Diphosphate + S-Adenosyl-L-methionine <=> ATP + L-Methionine + H2O (R00177, EC 2.5.1.6). Catalysed by S-adenosylmethionine synthetase: Sam-s (143897509).
2) S-Adenosyl-L-methionine => S-Adenosyl-L-homocysteine. S-Adenosyl-L-methionine + DNA cytosine <=> S-Adenosyl-L-homocysteine + 5-Methylcytosine in DNA (R04858, EC 2.1.1.37). Catalysed by DNA (cytosine-5)-methyltransferase 1: Dnmt1a (143907979).
3) S-Adenosyl-L-homocysteine => L-Homocysteine. S-Adenosyl-L-homocysteine + H2O <=> Adenosine + L-Homocysteine (R00192, EC 3.13.2.1). Catalysed by adenosylhomocysteinase: 143894342, Ahcy (143907926).
4) L-Serine + L-Homocysteine => L-Cystathionine. L-Serine + L-Homocysteine <=> L-Cystathionine + H2O (R01290, EC 4.2.1.22). Catalysed by cystathionine beta-synthase: Cbs (143903947).

Further reactions
S-Adenosyl-L-methionine => S-Adenosylmethioninamine. S-Adenosyl-L-methionine + H+ <=> S-Adenosylmethioninamine + CO2 (R00178, EC 4.1.1.50). Catalysed by S-adenosylmethionine decarboxylase: Samdc (143904279).
S-Methyl-5-thio-D-ribose 1-phosphate <=> S-Methyl-5-thio-D-ribulose 1-phosphate (R04420, EC 5.3.1.23). Catalysed by methylthioribose-1-phosphate isomerase: 143899556.
S-Methyl-5-thio-D-ribulose 1-phosphate => 2,3-Diketo-5-methylthiopentyl-1-phosphate. S-Methyl-5-thio-D-ribulose 1-phosphate <=> 2,3-Diketo-5-methylthiopentyl-1-phosphate + H2O (R07392, EC 4.2.1.109). Catalysed by methylthioribulose-1-phosphate dehydratase: 143897039.
1,2-Dihydroxy-5-(methylthio)pent-1-en-3-one => 4-Methylthio-2-oxobutanoic acid. 1,2-Dihydroxy-5-(methylthio)pent-1-en-3-one + Oxygen <=> 4-Methylthio-2-oxobutanoic acid + Formate (R07364, EC 1.13.11.54). Catalysed by 1,2-dihydroxy-3-keto-5-methylthiopentene dioxygenase: Adi1 (143896964).
4-Methylthio-2-oxobutanoic acid => L-Methionine. 4-Methylthio-2-oxobutanoic acid + L-Glutamate <=> L-Methionine + 2-Oxoglutarate (R07396, EC 2.6.1.5). Catalysed by tyrosine aminotransferase: Tat (143893339).
L-Cystathionine => L-Homocysteine. L-Cystathionine + H2O <=> L-Homocysteine + Ammonia + Pyruvate (R01286, EC 4.4.1.13). Catalysed by kynurenine---oxoglutarate transaminase / cysteine-S-conjugate beta-lyase / glutamine---phenylpyruvate transaminase: Kyat (143893312).
S-Adenosyl-L-methionine => S-Adenosyl-L-homocysteine. S-Adenosyl-L-methionine + Glycine <=> S-Adenosyl-L-homocysteine + Sarcosine (R00367, EC 2.1.1.20). Catalysed by glycine N-methyltransferase: Gnmt (143897025).
S-Adenosylmethioninamine => 5'-Methylthioadenosine. S-Adenosylmethioninamine + Spermidine <=> 5'-Methylthioadenosine + Spermine (R02869, EC 2.5.1.22). Catalysed by spermine synthase: Sms (143901785).
1,2-Dihydroxy-5-(methylthio)pent-1-en-3-one => 3-(Methylthio)propanoate. 1,2-Dihydroxy-5-(methylthio)pent-1-en-3-one + Oxygen <=> 3-(Methylthio)propanoate + Formate + CO (R07363, EC 1.13.11.53). Catalysed by 1,2-dihydroxy-3-keto-5-methylthiopentene dioxygenase: Adi1.
L-Homocysteine => L-Methionine. S-Methyl-L-methionine + L-Homocysteine <=> 2 L-Methionine (R11063, EC 2.1.1.10). Catalysed by homocysteine S-methyltransferase: 143895633.
2-Oxobutanoate <=> (S)-2-Aminobutanoate. (S)-2-Aminobutanoate + 2-Oxoglutarate <=> 2-Oxobutanoate + L-Glutamate (R10991, EC 2.6.1.42). Catalysed by branched-chain amino acid aminotransferase: Bcat (143905705).
(S)-2-Aminobutanoate => gamma-L-Glutamyl-L-2-aminobutyrate. ATP + L-Glutamate + (S)-2-Aminobutanoate <=> ADP + Orthophosphate + gamma-L-Glutamyl-L-2-aminobutyrate (R10993, EC 6.3.2.2). Catalysed by glutamate---cysteine ligase catalytic subunit: Gclc (143903999); glutamate---cysteine ligase regulatory subunit: Gclm (143894142).
L-Cysteine <=> Pyruvate. L-Cysteine + H2O <=> Hydrogen sulfide + Pyruvate + Ammonia (R00782, EC 4.4.1.13). Catalysed by kynurenine---oxoglutarate transaminase / cysteine-S-conjugate beta-lyase / glutamine---phenylpyruvate transaminase: Kyat.
3-Sulfino-L-alanine => 3-Sulfinylpyruvate. 3-Sulfino-L-alanine + 2-Oxoglutarate <=> 3-Sulfinylpyruvate + L-Glutamate (R02619, EC 2.6.1.1). Catalysed by aspartate aminotransferase, cytoplasmic: Got1 (143899759).
L-Cysteine <=> Mercaptopyruvate. L-Cysteine + 2-Oxoglutarate <=> Mercaptopyruvate + Glutamate (R00896, EC 2.6.1.1). Catalysed by aspartate aminotransferase, cytoplasmic: Got1.
L-Cysteate <=> 3-Sulfopyruvate. L-Cysteate + 2-Oxoglutarate <=> 3-Sulfopyruvate + L-Glutamate (R02433, EC 2.6.1.1). Catalysed by aspartate aminotransferase, cytoplasmic: Got1.
L-Cystine => Thiocysteine. L-Cystine + H2O <=> Pyruvate + Ammonia + Thiocysteine (R02408, EC 4.4.1.13). Catalysed by kynurenine---oxoglutarate transaminase / cysteine-S-conjugate beta-lyase / glutamine---phenylpyruvate transaminase: Kyat.
O-Phospho-L-serine <=> 3-Phosphonooxypyruvate. O-Phospho-L-serine + 2-Oxoglutarate <=> 3-Phosphonooxypyruvate + L-Glutamate (R04173, EC 2.6.1.52). Catalysed by phosphoserine aminotransferase: 143906821.
(2R)-3-Sulfolactate <=> 3-Sulfopyruvate. (2R)-3-Sulfolactate + NAD+ <=> 3-Sulfopyruvate + NADH + H+ (R07136, EC 1.1.1.37). Catalysed by malate dehydrogenase: Mdh1 (143904193); malate dehydrogenase: 143895242.

Name of this pathway: Cysteine and methionine metabolism - Temnothorax americanus
KEGG pathway tame00270
Class: Metabolism > Amino acid metabolism

Modules complete in this genome
Methionine degradation (M00035)
